One subsystem of Haecon_GEMv0.2 (haecon-GEM), a genome-scale metabolic model of Haemonchus contortus: 4 reactions and 2 genes.

1. MAR08613
   2 aquacob(III)alamin + NADH => 2 cob(II)alamin + H+ + 2 H2O + NAD+  (cytosol)

2. Methionine Synthase, EC 2.1.1.13
   cob(II)alamin + SAM => SAH + Methylcobalamin  (cytosol)
   Evidence: PMID 10377254

3. ATP:cob(I)alamin Co-beta-adenosyltransferase, EC 2.5.1.17
   cob(II)alamin + NADH <=> cob(I)alamin + H+ + NAD+  (mitochondria)
   Genes: V3C99_001528 or V3C99_012774

4. ATP:cob(I)alamin Co-beta-adenosyltransferase, EC 2.5.1.17
   ATP + cob(I)alamin + H+ <=> cobamide-coenzyme + triphosphate  (mitochondria)
   Genes: V3C99_001528 or V3C99_012774

Genes: V3C99_001528, V3C99_012774

Subsystem: Vitamin B12 metabolism